A KEGG organism pathway
Organism: Neisseria shayeganii (Prokaryotes > Bacteria > Betaproteobacteria > Neisseria)
Projected from a reference pathway through KEGG orthologs, so not all of it need apply to this organism.

## Reactions
  Chloroacetaldehyde => Chloroacetic acid. Chloroacetaldehyde + NAD+ + H2O <=> Chloroacetic acid + NADH + H+ (R05286, EC 1.2.1.3). Catalysed by aldehyde dehydrogenase (NAD+): H3L94_10745.
  trans-3-Chloro-2-propene-1-ol => trans-3-Chloroallyl aldehyde. trans-3-Chloro-2-propene-1-ol + NAD+ <=> trans-3-Chloroallyl aldehyde + NADH + H+ (R05233, EC 1.1.1.1). Catalysed by alcohol dehydrogenase: H3L94_02510.
  trans-3-Chloroallyl aldehyde => trans-3-Chloroacrylic acid. trans-3-Chloroallyl aldehyde + H2O <=> trans-3-Chloroacrylic acid + 2 H+ (R05237, EC 1.2.1.3). Catalysed by aldehyde dehydrogenase (NAD+): H3L94_10745.
  cis-3-Chloro-2-propene-1-ol => cis-3-Chloroallyl aldehyde. cis-3-Chloro-2-propene-1-ol + NAD+ <=> cis-3-Chloroallyl aldehyde + NADH + H+ (R05234, EC 1.1.1.1). Catalysed by alcohol dehydrogenase: H3L94_02510.
  cis-3-Chloroallyl aldehyde => cis-3-Chloroacrylic acid. cis-3-Chloroallyl aldehyde + H2O <=> cis-3-Chloroacrylic acid + 2 H+ (R05238, EC 1.2.1.3). Catalysed by aldehyde dehydrogenase (NAD+): H3L94_10745.

This pathway is Chloroalkane and chloroalkene degradation - Neisseria shayeganii.
KEGG pathway nsg00625
Class: Metabolism > Xenobiotics biodegradation and metabolism
